Organism: Dictyobacter arantiisoli. Proteins placed by automatic annotation (unreviewed entries).

Member: acyl phosphate:glycerol-3-phosphate acyltransferase (EC 2.3.1.275). Genes: plsY2 (KDI_26130, A0A5A5TDD7)
  an acyl phosphate + sn-glycerol 3-phosphate = a 1-acyl-sn-glycero-3-phosphate + phosphate [RHEA:34075]
Member: phosphate acyltransferase (EC 2.3.1.274). Genes: plsX (KDI_28350, A0A5A5TCM4)
  a fatty acyl-[ACP] + phosphate = an acyl phosphate + holo-[ACP] [RHEA:42292]

Pathway: phospholipid metabolism (lipid metabolism) in Dictyobacter arantiisoli.
